Starch and sucrose metabolism in Acidilobus saccharovorans 345-15
Subsystem of KBase model GCF_000144915.1, a genome-scale metabolic model of Acidilobus saccharovorans 345-15. It holds 7 reactions and 3 genes.
The model file names no subsystems; reactions are grouped by the subsystem or pathway that their identifiers have in BiGG, VMH, KEGG or MetaCyc, so a group may be only a fragment of its pathway.

reaction | equation | compartment | EC | gene rule | PMID
rxn00022_c0: maltose glucohydrolase | H2O + Maltose => 2 D-Glucose | cytosol | 3.2.1.20 | ASAC_RS05440 | -
rxn08127_c0: Amylomaltase (maltotetraose) | Maltose + Maltotetraose <=> D-Glucose + Maltopentaose | cytosol | 2.4.1.25, 2.4.1.8, 3.2.1.20 | malQ | -
rxn08128_c0: Amylomaltase (maltopentaose) | Maltose + Maltopentaose <=> D-Glucose + Maltohexaose | cytosol | 2.4.1.25, 2.4.1.8, 3.2.1.20 | malQ | -
rxn08126_c0: Amylomaltase (maltotriose) | Maltose + Amylotriose <=> D-Glucose + Maltotetraose | cytosol | 2.4.1.25, 2.4.1.8, 3.2.1.20 | malQ | -
rxn00606_c0: alpha,alpha-Trehalose-6-phosphate phosphoglucohydrolase | D-Glucose + D-glucose-6-phosphate => H2O + Trehalose 6-phosphate | cytosol | 3.2.1.122, 3.2.1.93 | - | -
rxn00020_c0: cellobiose glucohydrolase | H2O + CELB => 2 beta-D-Glucose | cytosol | 3.2.1.21 | ASAC_RS06985 | -
rxn00222_c0: cellobiose glucohydrolase | H2O + CELB => 2 D-Glucose | cytosol | 3.2.1.21, 3.2.1.74 | ASAC_RS06985 | -

Genes: ASAC_RS05440, malQ, ASAC_RS06985